A KEGG organism pathway
Organism: Paramicrobacterium salitolerans CJ85
Derived from the reference map by orthology, which does not show that the pathway is active here.
Only part of this genome's gene assignments is listed here.

Reaction sequence 1 (genes listed for only part of it)
1. Glycine + Lipoylprotein => [Protein]-S8-aminomethyldihydrolipoyllysine + CO2. Reaction R03425.
2. [Protein]-S8-aminomethyldihydrolipoyllysine + Tetrahydrofolate <=> Dihydrolipoylprotein + 5,10-Methylenetetrahydrofolate + Ammonia (R04125, EC 2.1.2.10). Catalysed by glycine cleavage system T protein (aminomethyltransferase): gcvT (ACSAGD_04780).
3. Dihydrolipoylprotein <=> Lipoylprotein. Dihydrolipoylprotein + NAD+ <=> Lipoylprotein + NADH + H+ (R03815, EC 1.8.1.4). Catalysed by dihydrolipoyl dehydrogenase: lpdA (ACSAGD_06950).
4. From the substrate of step 2: Glycine + Tetrahydrofolate => Ammonia + 5,10-Methylenetetrahydrofolate. Glycine + Tetrahydrofolate + NAD+ <=> 5,10-Methylenetetrahydrofolate + Ammonia + CO2 + NADH + H+ (R01221, EC 1.4.1.27). Catalysed by dihydrolipoyl dehydrogenase: lpdA; glycine cleavage system T protein (aminomethyltransferase): gcvT.

Further reactions
- Enzyme N6-(dihydrolipoyl)lysine <=> Enzyme N6-(lipoyl)lysine. Enzyme N6-(dihydrolipoyl)lysine + NAD+ <=> Enzyme N6-(lipoyl)lysine + NADH + H+ (R07618, EC 1.8.1.4). Catalysed by dihydrolipoyl dehydrogenase: lpdA.

The pathway described above: Lipoic acid metabolism - Paramicrobacterium salitolerans CJ85
KEGG pathway psae00785
Class: Metabolism > Metabolism of cofactors and vitamins
